Glycerophospholipid metabolism in Oceanobacillus picturae

Class: Membrane lipid metabolism. Proteins placed by automatic annotation (unreviewed entries).

Member: glycerol-3-phosphate dehydrogenase [NAD(P)(+)] (EC 1.1.1.94); glycerol-3-phosphate dehydrogenase (NAD(+)) (EC 1.1.1.8). Genes: gpsA (BN988_00480, W9AH67)
  sn-glycerol 3-phosphate + NAD(+) = dihydroxyacetone phosphate + NADH + H(+) [RHEA:11092]
  sn-glycerol 3-phosphate + NADP(+) = dihydroxyacetone phosphate + NADPH + H(+) [RHEA:11096]
Member: heptaprenylglyceryl phosphate synthase (EC 2.5.1.n9). Genes: pcrB (BN988_02808, W9BD75)
  sn-glycerol 1-phosphate + all-trans-heptaprenyl diphosphate = 3-heptaprenyl-sn-glycero-1-phosphate + diphosphate [RHEA:33495]
